A KEGG organism pathway
Organism: Chondromyces crocatus (Prokaryotes > Bacteria > Myxococcota > Chondromyces)
Projected from a reference pathway through KEGG orthologs, so not all of it need apply to this organism.

## Reactions
  D-Glucose 1-phosphate => dTDP-glucose. dTTP + D-Glucose 1-phosphate <=> Diphosphate + dTDP-glucose (R02328, EC 2.7.7.24). Catalysed by glucose-1-phosphate thymidylyltransferase: rfbA (CMC5_012510).
  dTDP-glucose => dTDP-4-oxo-6-deoxy-D-glucose. dTDP-glucose <=> dTDP-4-oxo-6-deoxy-D-glucose + H2O (R06513, EC 4.2.1.46). Catalysed by dTDP-glucose 4,6-dehydratase: rfbB (CMC5_012520).

This pathway is Acarbose and validamycin biosynthesis - Chondromyces crocatus.
KEGG pathway ccro00525
Class: Metabolism > Biosynthesis of other secondary metabolites
